Lipoprotein biosynthesis (diacylglyceryl transfer) in Thiomicrorhabdus sediminis

Class: Protein modification. Proteins placed by automatic annotation (unreviewed entries).

Member: phosphatidylglycerol--prolipoprotein diacylglyceryl transferase (EC 2.5.1.145). Genes: lgt (FE785_08305, A0A4P9K6G3)
  L-cysteinyl-[prolipoprotein] + a 1,2-diacyl-sn-glycero-3-phospho-(1'-sn-glycerol) = an S-1,2-diacyl-sn-glyceryl-L-cysteinyl-[prolipoprotein] + sn-glycerol 1-phosphate + H(+) [RHEA:56712]
